Organism: Granulicatella adiacens FDAARGOS 1477, genome GCF_019931005.1 (Bacilli); 7 of 9 orthologous groups of one pathway present.

- SecA, Preprotein translocase subunit SecA (COG0653): K8O88_RS01730 (WP_005604926.1, 814 aa)
- SecE, Preprotein translocase subunit SecE (COG0690): K8O88_RS06575 (WP_005606054.1, 56 aa)
- SecG, Protein translocase subunit SecG (COG1314): K8O88_RS01820 (WP_039848716.1, 77 aa)
- SecY, Preprotein translocase subunit SecY (COG0201): K8O88_RS03065 (WP_005607449.1, 432 aa)
- Srp, Signal recognition particle GTPase Srp/Ffh (COG0541): K8O88_RS00710 (WP_005605236.1, 478 aa)
- FtsY, Signal recognition particle GTPase FtsY (COG0552): K8O88_RS00475 (WP_005605313.1, 334 aa)
- YidC, Membrane protein insertase Oxa1/YidC/SpoIIIJ (COG0706): K8O88_RS00660 (WP_156780407.1, 309 aa), K8O88_RS04895 (WP_005608210.1, 270 aa)
Not found in this genome: SecB (COG1952), Oxa1 (COG1422)

Pathway or system: Sec pathway.
